# Mitophagy - animal - Dermatophagoides farinae (American house dust mite)
KEGG pathway dfr04137
Organism: Dermatophagoides farinae (American house dust mite) (Eukaryotes > Animals > other Arthropods > Chelicerates)
Derived from the reference map by orthology, which does not show that the pathway is active here.
Only part of this genome's gene assignments is listed here.
Class: Cellular Processes > Transport and catabolism

Mitochondria act as the energy powerhouse of the cell, and are essential for eukaryotic cells to grow and function normally. However, deleterious byproducts of oxidative phosphorylation process called reactive oxidative species (ROS) lead to mitochondrial dysfunction. If the damage is too excessive to be repaired, such mitochondria are selectively recognized and targeted for degradation by a specific mode of autophagy, termed mitophagy. The loss of the mitochondrial membrane potential can induce mitophagy, involving the kinase PINK1 and the E3 ligase Parkin. PINK1 serves as the sensor for the mitochondrial depolarization and recruits Parkin, followed by ubiquitin-dependent recruitment of mitophagy receptors. There are also several PINK1/Parkin-independent mitophagy pathways, in which a group of LIR-containing receptors are required in response to different stimuli. Mitophagy contributes to the maintenance of a healthy mitochondrial network and the prevention of programmed cell death.

Interactions and regulation (reference wiring, genes placed by orthology):
Key: -> activation, -| inhibition, => induced expression, =| repressed expression, --- binding, -+- dissociation, ..> indirect effect, -/- lost interaction, ... state change.
124491093 [AMFR] -> the complex of RpS27A/124494042 [RP-L40e] + Miro group (Miro, zda, Tom70, 124497669 [MFN2]) (ubiquitination)
Smurf -> the complex of RpS27A/124494042 [RP-L40e] + Miro group (ubiquitination)
124492353 [MARCH5] -> the complex of RpS27A/124494042 [RP-L40e] + Miro group (ubiquitination)
the complex of Pink1 + 124492926 [TOM40] + Tom70 + 124491859 [TOM20] -> 124493981 [SIAH1]; 124493377 [ARIH1]; 124499470 [BECN]
124493377 [ARIH1] -> the complex of RpS27A/124494042 [RP-L40e] + Miro group (ubiquitination)
124493981 [SIAH1] -> the complex of RpS27A/124494042 [RP-L40e] + Miro group (ubiquitination)
Pink1 -> 124499546 [BCL2L1] (phosphorylation)
124499546 [BCL2L1] -| 124497251 [PGAM5]
124497251 [PGAM5] -| 124498226 [FUNDC1] (dephosphorylation)
124498226 [FUNDC1] --- 124491992 [GABARAP]/124491652 [MAP1LC]/124495645 [MAP1LC]
HUWE1 -> the complex of RpS27A/124494042 [RP-L40e] + Miro group (ubiquitination)
124490561 [USP15] -| Miro group
Miro group --- 124493916 [TAX1BP1]; 124496433 [NBR1]
124493916 [TAX1BP1] --- 124491992 [GABARAP]/124491652 [MAP1LC]/124495645 [MAP1LC]
124496433 [NBR1] --- 124491992 [GABARAP]/124491652 [MAP1LC]/124495645 [MAP1LC]
Usp30 -| Miro group
124497669 [MFN2] --- Opa1
CkIIalpha/CkIIbeta -| 124498226 [FUNDC1] (phosphorylation)
124494745 [SRC]/124496865 [SRC] -| 124498226 [FUNDC1] (phosphorylation)
BNIP3 --- 124491992 [GABARAP]/124491652 [MAP1LC]/124495645 [MAP1LC]
124492908 [EIF2AK3] -> eIF2alpha (phosphorylation)
eIF2alpha -> 124492700 [ATF4]
Ras85D -> 124500361 [HIF1A] (indirect effect)
124500361 [HIF1A] => BNIP3
zda --- 124491992 [GABARAP]/124491652 [MAP1LC]/124495645 [MAP1LC]
124498499 [SAM50] --- 124491992 [GABARAP]/124491652 [MAP1LC]/124495645 [MAP1LC]
124492289 [PHB2] --- 124491992 [GABARAP]/124491652 [MAP1LC]/124495645 [MAP1LC]
Rabex-5 -> Rab5
the complex of Mon1 + Ccz1 -> Rab7
124495311 [TBC1D15] -> Rab7

Genes:
124494042: ubiquitin-60S ribosomal protein L40-like [K02927]
RpS27A (124490856): ubiquitin-40S ribosomal protein S27a-like [K02977]
CkIIalpha (124490668): casein kinase II subunit alpha-like [K03097; EC 2.7.11.1]
CkIIbeta (124498212): casein kinase II subunit beta [K03115]
eIF2alpha (124498129): eukaryotic translation initiation factor 2 subunit 1-like [K03237]
124492700: uncharacterized protein LOC124492700 [K04374]
124494297: stress-activated protein kinase JNK-like [K04440; EC 2.7.11.24]
124496519: stress-activated protein kinase JNK-like [K04440; EC 2.7.11.24]
124493981: E3 ubiquitin-protein ligase Siah1-like [K04506; EC 2.3.2.27]
124499546: Bcl-2-like 1 (apoptosis regulator Bcl-X) [K04570]
Smurf (124492525): E3 ubiquitin-protein ligase SMURF2-like [K04678; EC 2.3.2.26]
IKKepsilon (124490353): LOW QUALITY PROTEIN: serine/threonine-protein kinase TBK1-like [K05410; EC 2.7.11.10]
Pink1 (124493533): serine/threonine-protein kinase PINK1, mitochondrial-like [K05688; EC 2.7.11.1]
124494745: tyrosine-protein kinase Src64B-like [K05704; EC 2.7.10.2]
124496865: LOW QUALITY PROTEIN: tyrosine-protein kinase Src-2-like [K05704; EC 2.7.10.2]
124497669: LOW QUALITY PROTEIN: transmembrane GTPase Marf-like [K06030; EC 3.6.5.-]
124498499: outer membrane protein insertion porin family [K07277]
Ras85D (124490454): GTPase HRas [K07827]
Miro (124497185): mitochondrial Rho GTPase 1 [K07870; EC 3.6.5.-]
Rab5 (124496718): ras-related protein Rab-5B-like [K07888]
Rab7 (124492674): RAS oncogene family member Rab7 [K07897; EC 3.6.5.2]
124500361: hypoxia-inducible factor 1 alpha [K08268]
124499470: beclin-1-like [K08334]
124491992: gamma-aminobutyric acid receptor-associated protein-like [K08341]
124492908: eukaryotic translation initiation factor 2-alpha kinase-like [K08860; EC 2.7.11.1]
zda (124494613): LOW QUALITY PROTEIN: peptidyl-prolyl cis-trans isomerase FKBP8-like [K09574; EC 5.2.1.8]
124491652: microtubule-associated proteins 1A/1B light chain 3C-like [K10435]
124495645: microtubule-associated proteins 1A/1B light chain 3B-like [K10435]
HUWE1 (124489903): E3 ubiquitin-protein ligase HUWE1-like isoform X1 [K10592; EC 2.3.2.26]
124491093: E3 ubiquitin-protein ligase AMFR-like [K10636; EC 2.3.2.36]
124492353: E3 ubiquitin-protein ligase MARCHF5-like [K10660; EC 2.3.2.27]
124492926: mitochondrial import receptor subunit TOM40 [K11518]
124496056: ubiquitin carboxyl-terminal hydrolase 8-like [K11839; EC 3.4.19.12]
Usp30 (124498850): ubiquitin carboxyl-terminal hydrolase 30-like [K11851; EC 3.4.19.12]
124493377: E3 ubiquitin-protein ligase ARIH1-like [K11968; EC 2.3.2.31]
TER94 (124495754): transitional endoplasmic reticulum ATPase TER94-like [K13525]
142598131: transitional endoplasmic reticulum ATPase [K13525]
BNIP3 (124498173): BCL2/adenovirus E1B 19 kDa protein-interacting protein 3-like [K15464]
124497251: serine/threonine-protein phosphatase PGAM5, mitochondrial-like isoform X1 [K15637; EC 3.1.3.16]
Opa1 (124497398): dynamin-like 120 kDa protein, mitochondrial isoform X1 [K17079; EC 3.6.5.5]
124492289: prohibitin-2-like [K17081]
Tom70 (124496841): mitochondrial import receptor subunit TOM70 [K17768]
124491859: mitochondrial import receptor subunit TOM20 [K17770]
Atg9 (124492477): autophagy-related protein 9A-like [K17907]
124498226: FUN14 domain-containing protein 1B-like [K17986]
124496433: uncharacterized protein LOC124496433 [K17987]
Rabex-5 (124494185): rab5 GDP/GTP exchange factor-like [K20131]
124495311: uncharacterized protein LOC124495311 [K20168]
Mon1 (124492066): protein PFF0380w-like [K20195]
124490561: ubiquitin carboxyl-terminal hydrolase 9-like [K21343; EC 3.4.19.12]
124493916: calcium-binding and coiled-coil domain-containing protein 2-like [K21347]
Ccz1 (124490439): LOW QUALITY PROTEIN: vacuolar fusion protein CCZ1 homolog [K27045]
